# RNA processing > RNA 3'-end processing > mRNA polyadenylation > Cleavage and Polyadenylation Specificity Factor (CPSF) complex

Organism: Glycine max
Source: MapMan bin assignment (PLAZA 5.0)

RNA processing > RNA 3'-end processing > mRNA polyadenylation > Cleavage and Polyadenylation Specificity Factor (CPSF) complex > component CPSF160/Yhh1 (2):
LOC100785543, LOC100801803

RNA processing > RNA 3'-end processing > mRNA polyadenylation > Cleavage and Polyadenylation Specificity Factor (CPSF) complex > phosphatase component Ssu72 (1):
- LOC100306388 (uncharacterized LOC100306388)

RNA processing > RNA 3'-end processing > mRNA polyadenylation > Cleavage and Polyadenylation Specificity Factor (CPSF) complex > component CPSF100/Ydh1 (5):
- Glyma.11G170602
- LOC100796817 (cleavage and polyadenylation specificity factor subunit 2)
- Glyma.11G171003
- LOC100777002 (cleavage and polyadenylation specificity factor subunit 2)
- Glyma.11G170601

RNA processing > RNA 3'-end processing > mRNA polyadenylation > Cleavage and Polyadenylation Specificity Factor (CPSF) complex > nuclease component CPSF73-I (2):
- LOC100806136 (cleavage and polyadenylation specificity factor subunit 3-I)
- LOC100813876 (cleavage and polyadenylation specificity factor subunit 3-I)

RNA processing > RNA 3'-end processing > mRNA polyadenylation > Cleavage and Polyadenylation Specificity Factor (CPSF) complex > nuclease component CPSF73-II (1):
- LOC100814997 (cleavage and polyadenylation specificity factor subunit 3-II)

RNA processing > RNA 3'-end processing > mRNA polyadenylation > Cleavage and Polyadenylation Specificity Factor (CPSF) complex > component CPSF30/Yth1 (2):
LOC100787159, LOC100802826

RNA processing > RNA 3'-end processing > mRNA polyadenylation > Cleavage and Polyadenylation Specificity Factor (CPSF) complex > component Fip1 (2):
- LOC100803769 (FIP1[V]-like protein)
- LOC100799266 (FIP1[V]-like protein)

RNA processing > RNA 3'-end processing > mRNA polyadenylation > Cleavage and Polyadenylation Specificity Factor (CPSF) complex > component Pfs2/FY (2):
- LOC100791889 (flowering time control protein FY)
- LOC100788493 (flowering time control protein FY)

RNA processing > RNA 3'-end processing > mRNA polyadenylation > Cleavage and Polyadenylation Specificity Factor (CPSF) complex > ubiquitin ligase component PQT3/MPE1 (2):
- LOC100798536 (E3 ubiquitin ligase PQT3-like)
- LOC100808703 (E3 ubiquitin ligase PQT3-like)

RNA processing > RNA 3'-end processing > mRNA polyadenylation > Cleavage and Polyadenylation Specificity Factor (CPSF) complex > component Symplekin/Pta1 (4):
- LOC100779360 (uncharacterized LOC100779360)
- LOC100776979 (uncharacterized LOC100776979)
- LOC100810420 (uncharacterized LOC100810420)
- LOC100789876 (uncharacterized LOC100789876)

Identifier: 16.3.1.2
Parent bin: RNA processing > RNA 3'-end processing > mRNA polyadenylation
Child terms with annotated genes: RNA processing > RNA 3'-end processing > mRNA polyadenylation > Cleavage and Polyadenylation Specificity Factor (CPSF) complex > component CPSF160/Yhh1 (2); RNA processing > RNA 3'-end processing > mRNA polyadenylation > Cleavage and Polyadenylation Specificity Factor (CPSF) complex > phosphatase component Ssu72 (1); RNA processing > RNA 3'-end processing > mRNA polyadenylation > Cleavage and Polyadenylation Specificity Factor (CPSF) complex > component CPSF100/Ydh1 (5); RNA processing > RNA 3'-end processing > mRNA polyadenylation > Cleavage and Polyadenylation Specificity Factor (CPSF) complex > nuclease component CPSF73-I (2); RNA processing > RNA 3'-end processing > mRNA polyadenylation > Cleavage and Polyadenylation Specificity Factor (CPSF) complex > nuclease component CPSF73-II (1); RNA processing > RNA 3'-end processing > mRNA polyadenylation > Cleavage and Polyadenylation Specificity Factor (CPSF) complex > component CPSF30/Yth1 (2); RNA processing > RNA 3'-end processing > mRNA polyadenylation > Cleavage and Polyadenylation Specificity Factor (CPSF) complex > component Fip1 (2); RNA processing > RNA 3'-end processing > mRNA polyadenylation > Cleavage and Polyadenylation Specificity Factor (CPSF) complex > component Pfs2/FY (2); RNA processing > RNA 3'-end processing > mRNA polyadenylation > Cleavage and Polyadenylation Specificity Factor (CPSF) complex > ubiquitin ligase component PQT3/MPE1 (2); RNA processing > RNA 3'-end processing > mRNA polyadenylation > Cleavage and Polyadenylation Specificity Factor (CPSF) complex > component Symplekin/Pta1 (4)
